DTTP biosynthesis in Petrotoga halophila DSM 16923

Class: Pyrimidine metabolism. Proteins placed by automatic annotation (unreviewed entries).

Member: thymidylate synthase (FAD) (EC 2.1.1.148). Genes: thyX (AA81_07375, A0A2S5EH12)
  dUMP + (6R)-5,10-methylene-5,6,7,8-tetrahydrofolate + NADPH + H(+) = dTMP + (6S)-5,6,7,8-tetrahydrofolate + NADP(+) [RHEA:29043]
